Organism: Oryza brachyantha
Source: MapMan bin assignment (PLAZA 5.0)

Genes assigned to this bin (3):
- LOC102717570 (receptor protein-tyrosine kinase CEPR2-like)
- OB11G16000
- OB12G26480

MapMan bin: Nutrient uptake > nitrogen assimilation > systemic nitrogen signalling > CEP-receptor kinase (CEPR)
Identifier: 25.1.1.2
Parent bin: Nutrient uptake > nitrogen assimilation > systemic nitrogen signalling
